# Os11g0116000
Organism: Oryza sativa Japonica Group

Receptors in cell-cell communication lists:
CAM2 (Calmodulin-2): listed by PlantPhoneDB; from orthologs
Os01g0814100: listed by PlantPhoneDB; from orthologs
Q6AVM8: listed by PlantPhoneDB; from orthologs